Uncx
Organism: Mus musculus (translated from human by orthology)
Evidence: text mining, prediction, high-throughput screens or automatic expansion of pathway diagrams; not curated as such by hand
Identifier: O08934
Protein name: Homeobox protein unc-4 homolog

Text-mined or predicted regulation:
1. Arnt (Aryl hydrocarbon receptor nuclear translocator) induces transcription of Uncx [ExTRI; PMID 15178343]
2. Mesp2 represses transcription of Uncx [GEREDB; PMID 16728472]
3. Uncx (Homeobox protein unc-4 homolog) induces transcription of Uncx [ExTRI; PMID 15178343]
4. Transcription factors without a cited paper, each regulates transcription of Uncx: Cbx2, Mbd2, Mbd3, Nanog, Pcgf2, Pou5f1 [ReMap, DoRothEA confidence D]; Cebpa, Ctcf, Foxa1, Foxp1, Gata3, Hnf4a, Stat1, Tfap2c, Tp53 [PAZAR, DoRothEA confidence D]; Ctbp2, Suz12, Tcf12 [ENCODE-proximal]; Egr1 [ENCODE-proximal, PAZAR, DoRothEA confidence D]